Organism: Pseudomonas wadenswilerensis. Proteins placed by automatic annotation (unreviewed entries).

Sub-pathway: protoheme from protoporphyrin-IX
Step 1 of 1: protoporphyrin ferrochelatase (EC 4.98.1.1); coproporphyrin ferrochelatase (EC 4.99.1.9). Genes: hemH (CCOS864_04757, A0A380T702)
  heme b + 2 H(+) = protoporphyrin IX + Fe(2+) [RHEA:22584]
  Fe-coproporphyrin III + 2 H(+) = coproporphyrin III + Fe(2+) [RHEA:49572]

Not placed at a step:
Other members. Genes: hemY (CCOS864_00295, A0A380SUD9)

Pathway: protoheme biosynthesis (porphyrin-containing compound metabolism) in Pseudomonas wadenswilerensis.
